Isoprenoid biosynthesis in Pradoshia D12

Genome GCF_008935075.1 (Bacilli); 12 of 18 orthologous groups present.

- GlpA, Glycerol-3-phosphate dehydrogenase (COG0578; EC 1.1.5.3): F7984_RS05680 (WP_066101068.1, 556 aa)
  a quinone + sn-glycerol 3-phosphate = dihydroxyacetone phosphate + a quinol
- GpsA, Glycerol-3-phosphate dehydrogenase (COG0240; EC 1.1.1.94): F7984_RS11545 (WP_066107488.1, 344 aa)
  (1) sn-glycerol 3-phosphate + NAD(+) = dihydroxyacetone phosphate + NADH + H(+). (2) sn-glycerol 3-phosphate + NADP(+) = dihydroxyacetone phosphate + NADPH + H(+)
- DAK1, Dihydroxyacetone kinase (COG2376; EC 2.7.1.29;EC 2.7.1.121): F7984_RS02470 (WP_140462161.1, 585 aa), F7984_RS02480 (WP_139892721.1, 332 aa)
  dihydroxyacetone + ATP = dihydroxyacetone phosphate + ADP + H(+); dihydroxyacetone + phosphoenolpyruvate = dihydroxyacetone phosphate + pyruvate
- GldA, Glycerol dehydrogenase (COG0371; EC 1.1.1.6): F7984_RS03890 (WP_140461124.1, 367 aa)
  glycerol + NAD(+) = dihydroxyacetone + NADH + H(+)
- Idi, Isopentenyldiphosphate isomerase (COG1443; EC 5.3.3.2): F7984_RS07770 (WP_181161990.1, 208 aa), F7984_RS12510 (WP_066104503.1, 172 aa)
  isopentenyl diphosphate = dimethylallyl diphosphate
- Dxr, 1-deoxy-D-xylulose 5-phosphate reductoisomerase (COG0743; EC 1.1.1.267): F7984_RS07000 (WP_140461281.1, 380 aa)
  2-C-methyl-D-erythritol 4-phosphate + NADP(+) = 1-deoxy-D-xylulose 5-phosphate + NADPH + H(+)
- IspA, Geranylgeranyl pyrophosphate synthase (COG0142; EC 2.5.1.10): F7984_RS02515 (WP_140462164.1, 793 aa), F7984_RS11500 (WP_066107464.1, 320 aa), F7984_RS13240 (WP_066104933.1, 295 aa)
  isopentenyl diphosphate + (2E)-geranyl diphosphate = (2E,6E)-farnesyl diphosphate + diphosphate
- IspD, 2-C-methyl-D-erythritol 4-phosphate cytidylyltransferase (COG1211; EC 2.7.7.60): F7984_RS00515 (WP_140462333.1, 233 aa), F7984_RS17525 (WP_140461823.1, 238 aa)
  2-C-methyl-D-erythritol 4-phosphate + CTP + H(+) = 4-CDP-2-C-methyl-D-erythritol + diphosphate
- IspE, 4-diphosphocytidyl-2-C-methyl-D-erythritol 2-phosphate synthase (COG1947; EC 2.7.1.148): F7984_RS00250 (WP_066103175.1, 289 aa)
  4-CDP-2-C-methyl-D-erythritol + ATP = 4-CDP-2-C-methyl-D-erythritol 2-phosphate + ADP + H(+)
- IspF, 2-C-methyl-D-erythritol 2,4-cyclodiphosphate synthase (COG0245; EC 4.6.1.12): F7984_RS00520 (WP_066103055.1, 158 aa)
  4-CDP-2-C-methyl-D-erythritol 2-phosphate = 2-C-methyl-D-erythritol 2,4-cyclic diphosphate + CMP
- IspG, 4-hydroxy-3-methylbut-2-enyl diphosphate synthase IspG/GcpE (COG0821; EC 1.17.7.1;EC 1.17.7.3): F7984_RS13675 (WP_139892578.1, 371 aa)
  (2E)-4-hydroxy-3-methylbut-2-enyl diphosphate + 2 oxidized [2Fe-2S]-[ferredoxin] + H2O = 2-C-methyl-D-erythritol 2,4-cyclic diphosphate + 2 reduced [2Fe-2S]-[ferredoxin] + H(+); (2E)-4-hydroxy-3-methylbut-2-enyl diphosphate + oxidized [flavodoxin] + H2O + 2 H(+) = 2-C-methyl-D-erythritol 2,4-cyclic diphosphate + reduced [flavodoxin]
- IspH, 4-Hydroxy-3-methylbut-2-enyl diphosphate reductase IspH (COG0761; EC 1.17.7.4): F7984_RS13725 (WP_140462008.1, 313 aa)
  (1) isopentenyl diphosphate + 2 oxidized [2Fe-2S]-[ferredoxin] + H2O = (2E)-4-hydroxy-3-methylbut-2-enyl diphosphate + 2 reduced [2Fe-2S]-[ferredoxin] + 2 H(+). (2) dimethylallyl diphosphate + 2 oxidized [2Fe-2S]-[ferredoxin] + H2O = (2E)-4-hydroxy-3-methylbut-2-enyl diphosphate + 2 reduced [2Fe-2S]-[ferredoxin] + 2 H(+)
Not found in this genome: PksG (COG3425), HMG1 (COG1257), ERG12 (COG1577), ERG8 (COG3890), MVD1 (COG3407), LldD (COG1304)
